Solute transport > carrier-mediated transport > DMT superfamily > NST-TPT group > nucleotide sugar transporter (UTR6)
Punica granatum, MapMan bin assignment (PLAZA 5.0)

Identifier: 24.2.1.1.6
Parent bin: Solute transport > carrier-mediated transport > DMT superfamily > NST-TPT group

Genes assigned to this bin (2):
- PGR083G2776
- PGR142G0121
